Carbohydrate-active enzymes of one genome, by CAZy family (locus or protein name [GenBank protein]).
Glycoside Hydrolases (GH) in 33 proteins; GlycosylTransferases (GT) in 42 proteins; Carbohydrate Esterases (CE) in 3 proteins; Carbohydrate-Binding Modules (CBM) in 3 proteins

GH1
  ACMYR2_pA0085 (BglB) [YBW41341.1]
GH3
  ACMYR2_2107 (NagZ) [YBW39587.1]
GH4
  ACMYR2_pA0087 (MelA) [YBW41343.1]
GH13
  ACMYR2_1260 (TreY) [YBW38754.1]
  ACMYR2_1494 (TreS) [YBW38987.1]
  ACMYR2_1491 (TreZ) [YBW38984.1]
  ACMYR2_1495 (GlgE) [YBW38988.1]
GH15
  ACMYR2_3151 [YBW40618.1]
  ACMYR2_2694 [YBW40166.1]
  ACMYR2_3684 [YBW41148.1]
  ACMYR2_2584 [YBW40056.1]
GH17
  ACMYR2_2070 [YBW39551.1]
GH17+GT2
  ACMYR2_2072 [YBW39553.1]
GH19
  ACMYR2_1875 [YBW39359.1]
  ACMYR2_0844 [YBW38340.1]
  ACMYR2_0246 [YBW37756.1]
GH23
  ACMYR2_2235 (SlT) [YBW39712.1]
  ACMYR2_1595 [YBW39087.1]
  ACMYR2_0894 (SlT) [YBW38390.1]
  ACMYR2_2970 [YBW40437.1]
  ACMYR2_1681 [YBW39171.1]
GH50
  ACMYR2_pA0086 [YBW41342.1]
GH77
  ACMYR2_1496 (MalQ) [YBW38989.1]
GH102
  ACMYR2_0170 (MltA) [YBW37681.1]
GH103
  ACMYR2_1890 (MltB) [YBW39374.1]
  ACMYR2_3608 (MltB) [YBW41073.1]
  ACMYR2_2942 (MltB) [YBW40411.1]
  ACMYR2_2983 (MltB) [YBW40450.1]
GH176
  ACMYR2_0461 [YBW37969.1]
GH186
  ACMYR2_0895 (MdoG) [YBW38391.1]
GHnc
  ACMYR2_1469 [YBW38962.1]
GT1
  ACMYR2_1140 (fragment) [YBW38634.1]
  ACMYR2_1141 (fragment) [YBW38635.1]
GT2
  ACMYR2_0896 (MdoH) [YBW38392.1]
  ACMYR2_0741 (RfbC) [YBW38244.1]
  ACMYR2_1134 (GtrB) [YBW38628.1]
  ACMYR2_1143 (WbbL) [YBW38637.1]
  ACMYR2_0742 (WbbL) [YBW38245.1]
  ACMYR2_1774 [YBW39262.1]
  ACMYR2_0732 (TuaG) [YBW38235.1]
  ACMYR2_3072 (GtrB) [YBW40539.1]
  ACMYR2_2901 [YBW40371.1]
  ACMYR2_2469 [YBW39941.1]
  ACMYR2_3527 (MigA) [YBW40993.1]
  ACMYR2_0132 (XagB) (fragment) [YBW37644.1]
GT4
  ACMYR2_0745 (BshA) [YBW38248.1]
  ACMYR2_2886 (WcaI) [YBW40356.1]
  ACMYR2_3526 [YBW40992.1]
  ACMYR2_2894 (BgsB) [YBW40364.1]
  ACMYR2_1671 [YBW39161.1]
  ACMYR2_1786 (PimB) (fragment) [YBW39273.1]
  ACMYR2_0960 (MgtA) [YBW38456.1]
  ACMYR2_1132 (PimA) (fragment) [YBW38626.1]
  ACMYR2_3520 (WcaI) [YBW40986.1]
  ACMYR2_0458 [YBW37966.1]
  ACMYR2_1129 [YBW38623.1]
GT9
  ACMYR2_1373 (WaaC) [YBW38866.1]
  ACMYR2_1376 (WaaF) [YBW38869.1]
GT19
  ACMYR2_2146 (LpxB) [YBW39626.1]
GT20
  ACMYR2_3683 (OtsA) [YBW41147.1]
GT28
  ACMYR2_1356 (MurG) [YBW38849.1]
GT30
  ACMYR2_3061 (KdtA) [YBW40528.1]
GT35
  ACMYR2_1490 (GlgP) [YBW38983.1]
GT51
  ACMYR2_1446 (MrcA) [YBW38939.1]
  ACMYR2_0067 (MrcA) [YBW37580.1]
  ACMYR2_1965 (MrcA) [YBW39449.1]
  ACMYR2_1776 (PbpC) [YBW39264.1]
  ACMYR2_0686 (MtgA) [YBW38190.1]
GT119
  ACMYR2_1355 (FtsW) [YBW38848.1]
GT133
  ACMYR2_2895 [YBW40365.1]
GTnc
  ACMYR2_0734 [YBW38237.1]
  ACMYR2_2506 [YBW39978.1]
CE4
  ACMYR2_1959 (PgdA) [YBW39443.1]
  ACMYR2_1842 (PgdA) [YBW39328.1]
CE11
  ACMYR2_1363 (LpxC) [YBW38856.1]
CBM48+GH13
  ACMYR2_1492 (TreX) [YBW38985.1]
  ACMYR2_1493 (GlgB) [YBW38986.1]
CBM50+CBM50
  ACMYR2_2047 (YgeR) [YBW39529.1]

Name of this entry: Nitrobacter sp. TKz-YC01.